Photosynthesis > photorespiration > glycine decarboxylase complex > glycine dehydrogenase component P-protein
Anthoceros agrestis, MapMan bin assignment (PLAZA 5.0)

Identifier: 1.3.4.1
Parent bin: Photosynthesis > photorespiration > glycine decarboxylase complex

Genes assigned to this bin (1):
- AagrBONN_evm.TU.Sc2ySwM_344.1134
